L-phenylalanine biosynthesis in Flaviflexus salsibiostraticola

Class: Amino-acid biosynthesis. Proteins placed by automatic annotation (unreviewed entries).

Sub-pathway: phenylpyruvate from prephenate
Step 1 of 1: prephenate dehydratase (EC 4.2.1.51). Genes: pheA (EJO69_08860, A0A3S8ZAB9)
  prephenate + H(+) = 3-phenylpyruvate + CO2 + H2O [RHEA:21648]
